Peptidoglycan biosynthesis in Pantoea vagans

Class: Cell wall biogenesis. Proteins placed by automatic annotation (unreviewed entries).

Member: D-alanine--D-alanine ligase (EC 6.3.2.4). Genes: ddl (LK04_01755, A0A0U3SZK8), ddl (LK04_15370, A0A0U3V2W2)
  2 D-alanine + ATP = D-alanyl-D-alanine + ADP + phosphate + H(+) [RHEA:11224]
Member: UDP-N-acetylmuramate dehydrogenase (EC 1.3.1.98). Genes: murB (LK04_17825, A0A0U3UVI3)
  UDP-N-acetyl-alpha-D-muramate + NADP(+) = UDP-N-acetyl-3-O-(1-carboxyvinyl)-alpha-D-glucosamine + NADPH + H(+) [RHEA:12248]
Member: glutamate racemase (EC 5.1.1.3). Genes: murI (LK04_19685, A0A0U3UX24)
  L-glutamate = D-glutamate [RHEA:12813]
Member: UDP-N-acetylmuramoyl-L-alanine--D-glutamate ligase (EC 6.3.2.9). Genes: murD (LK04_15390, A0A0U3TEY5)
  UDP-N-acetyl-alpha-D-muramoyl-L-alanine + D-glutamate + ATP = UDP-N-acetyl-alpha-D-muramoyl-L-alanyl-D-glutamate + ADP + phosphate + H(+) [RHEA:16429]
Member: UDP-N-acetylglucosamine 1-carboxyvinyltransferase (EC 2.5.1.7). Genes: murA (LK04_16540, A0A0U3BYA7)
  phosphoenolpyruvate + UDP-N-acetyl-alpha-D-glucosamine = UDP-N-acetyl-3-O-(1-carboxyvinyl)-alpha-D-glucosamine + phosphate [RHEA:18681]
Member: UDP-N-acetylmuramate--L-alanine ligase (EC 6.3.2.8). Genes: murC (LK04_15375, A0A0U3UI02)
  UDP-N-acetyl-alpha-D-muramate + L-alanine + ATP = UDP-N-acetyl-alpha-D-muramoyl-L-alanine + ADP + phosphate + H(+) [RHEA:23372]
Member: UDP-N-acetylmuramoyl-L-alanyl-D-glutamate--2,6-diaminopimelate ligase (EC 6.3.2.13). Genes: murE (LK04_15405, A0A0U3TIC2)
  UDP-N-acetyl-alpha-D-muramoyl-L-alanyl-D-glutamate + meso-2,6-diaminopimelate + ATP = UDP-N-acetyl-alpha-D-muramoyl-L-alanyl-gamma-D-glutamyl-meso-2,6-diaminopimelate + ADP + phosphate + H(+) [RHEA:23676]
Member: peptidoglycan glycosyltransferase (EC 2.4.99.28). Genes: mrcB (LK04_15055, A0A0U3BXI8), LK04_04165 (A0A0U3JRD6), ftsW (LK04_15385, A0A0U3T6L7), mrcA (LK04_00600, A0A0U3UKC7), mtgA (LK04_16630, A0A0U3UUW6), mrdB (LK04_13365, A0A0U3UX25)
  [GlcNAc-(1->4)-Mur2Ac(oyl-L-Ala-gamma-D-Glu-L-Lys-D-Ala-D-Ala)](n)-di-trans,octa-cis-undecaprenyl diphosphate + beta-D-GlcNAc-(1->4)-Mur2Ac(oyl-L-Ala-gamma-D-Glu-L-Lys-D-Ala-D-Ala)-di-trans,octa-cis-undecaprenyl diphosphate = [GlcNAc-(1->4)-Mur2Ac(oyl-L-Ala-gamma-D-Glu-L-Lys-D-Ala-D-Ala)](n+1)-di-trans,octa-cis-undecaprenyl diphosphate + di-trans,octa-cis-undecaprenyl diphosphate + H(+) [RHEA:23708]
Member: UDP-N-acetylmuramoyl-tripeptide--D-alanyl-D-alanine ligase (EC 6.3.2.10). Genes: murF (LK04_15400, A0A0U3BXP8)
  D-alanyl-D-alanine + UDP-N-acetyl-alpha-D-muramoyl-L-alanyl-gamma-D-glutamyl-meso-2,6-diaminopimelate + ATP = UDP-N-acetyl-alpha-D-muramoyl-L-alanyl-gamma-D-glutamyl-meso-2,6-diaminopimeloyl-D-alanyl-D-alanine + ADP + phosphate + H(+) [RHEA:28374]
Member: phospho-N-acetylmuramoyl-pentapeptide-transferase (EC 2.7.8.13). Genes: mraY (LK04_15395, A0A0U3VFY0)
  UDP-N-acetyl-alpha-D-muramoyl-L-alanyl-gamma-D-glutamyl-meso-2,6-diaminopimeloyl-D-alanyl-D-alanine + di-trans,octa-cis-undecaprenyl phosphate = di-trans,octa-cis-undecaprenyl diphospho-N-acetyl-alpha-D-muramoyl-L-alanyl-D-glutamyl-meso-2,6-diaminopimeloyl-D-alanyl-D-alanine + UMP [RHEA:28386]
Member: undecaprenyldiphospho-muramoylpentapeptide beta-N-acetylglucosaminyltransferase (EC 2.4.1.227). Genes: murG (LK04_15380, A0A0U3UB42)
  di-trans,octa-cis-undecaprenyl diphospho-N-acetyl-alpha-D-muramoyl-L-alanyl-D-glutamyl-meso-2,6-diaminopimeloyl-D-alanyl-D-alanine + UDP-N-acetyl-alpha-D-glucosamine = di-trans,octa-cis-undecaprenyl diphospho-[N-acetyl-alpha-D-glucosaminyl-(1->4)]-N-acetyl-alpha-D-muramoyl-L-alanyl-D-glutamyl-meso-2,6-diaminopimeloyl-D-alanyl-D-alanine + UDP + H(+) [RHEA:31227]
Other members. Genes: LK04_10325 (A0A0U3T444), LK04_12740 (A0A0U3T5B0), LK04_14590 (A0A0U3T667), LK04_13375 (A0A0U3TE33), ftsI (LK04_03120, A0A0U3U529), LK04_11980 (A0A0U3U9G6), mrdA (LK04_13360, A0A0U3UA63), LK04_12300 (A0A0U3URB4), murJ (LK04_11400, A0A0U3USN1), ftsI (LK04_15410, A0A0U3UU77), mrdA (LK04_02275, A0A0U3V918), LK04_06310 (A0A0U3VB25)
